L-methionine biosynthesis via de novo pathway in Pediococcus pentosaceus ATCC 25745

Class: Amino-acid biosynthesis. Proteins placed by automatic annotation (unreviewed entries).

Sub-pathway: L-homoserine from L-aspartate
Step 1 of 3: aspartate kinase (EC 2.7.2.4). Genes: PEPE_0137 (Q03HS8)
  L-aspartate + ATP = 4-phospho-L-aspartate + ADP [RHEA:23776]
Step 2 of 3: aspartate-semialdehyde dehydrogenase (EC 1.2.1.11). Genes: asd (PEPE_0130, Q03HT5)
  L-aspartate 4-semialdehyde + phosphate + NADP(+) = 4-phospho-L-aspartate + NADPH + H(+) [RHEA:24284]
